Phosphonate and phosphinate metabolism - Cololabis saira (Pacific saury)
KEGG pathway csai00440
Organism: Cololabis saira (Pacific saury) (Eukaryotes > Animals > Fishes > other Teleostei)
The steps and any description are KEGG's general ones. This genome's genes are matched to them by orthology.
Class: Metabolism > Metabolism of other amino acids

## Reactions
* 2-Aminoethylphosphonate => CMP-2-aminoethylphosphonate. CTP + 2-Aminoethylphosphonate <=> Diphosphate + CMP-2-aminoethylphosphonate (R04247, EC 2.7.7.14). Catalysed by ethanolamine-phosphate cytidylyltransferase: 133421696, pcyt2 (133444566).
* CMP-2-aminoethylphosphonate => Diacylglyceryl-2-aminoethylphosphonate. CMP-2-aminoethylphosphonate + 1,2-Diacyl-sn-glycerol <=> CMP + Diacylglyceryl-2-aminoethylphosphonate (R04920, EC 2.7.8.1). Catalysed by ethanolaminephosphotransferase: selenoi (133464555); choline/ethanolamine phosphotransferase: cept1b (133448456).
* N-Trimethyl-2-aminoethylphosphonate => CMP-N-trimethyl-2-aminoethylphosphonate. CTP + N-Trimethyl-2-aminoethylphosphonate <=> Diphosphate + CMP-N-trimethyl-2-aminoethylphosphonate (R02590, EC 2.7.7.15). Catalysed by choline-phosphate cytidylyltransferase: pcyt1ba (133423553), pcyt1aa (133452595), pcyt1bb (133459533).
* CMP-N-trimethyl-2-aminoethylphosphonate => Diacylglyceryl-N-trimethyl-2-aminoethylphosphonate. CMP-N-trimethyl-2-aminoethylphosphonate + 1,2-Diacyl-sn-glycerol <=> CMP + Diacylglyceryl-N-trimethyl-2-aminoethylphosphonate (R04922, EC 2.7.8.2). Catalysed by diacylglycerol cholinephosphotransferase: chpt1 (133424145); choline/ethanolamine phosphotransferase: cept1b.
